# Tp57577_TGAC_v2_gene38396 targets (part 1 of 2)

Organism: Trifolium pratense
Source: PlantRegMap
Method: promoter scan with the factor's binding motif, no further support

Genes with the motif in their promoter (1166):
Tp57577_TGAC_v2_gene23129, Tp57577_TGAC_v2_gene1236, Tp57577_TGAC_v2_gene30261, Tp57577_TGAC_v2_gene9182, Tp57577_TGAC_v2_gene39983, Tp57577_TGAC_v2_gene14532, Tp57577_TGAC_v2_gene31075, Tp57577_TGAC_v2_gene28261, Tp57577_TGAC_v2_gene31740, Tp57577_TGAC_v2_gene7821, Tp57577_TGAC_v2_gene15547, Tp57577_TGAC_v2_gene10136, Tp57577_TGAC_v2_gene40260, Tp57577_TGAC_v2_gene13421, Tp57577_TGAC_v2_gene13478, Tp57577_TGAC_v2_gene14020, Tp57577_TGAC_v2_gene29167, Tp57577_TGAC_v2_gene9247, Tp57577_TGAC_v2_gene4076, Tp57577_TGAC_v2_gene3239, Tp57577_TGAC_v2_gene17507, Tp57577_TGAC_v2_gene11457, Tp57577_TGAC_v2_gene33164, Tp57577_TGAC_v2_gene5653, Tp57577_TGAC_v2_gene9507,
Tp57577_TGAC_v2_gene24718, Tp57577_TGAC_v2_gene16162, Tp57577_TGAC_v2_gene4877, Tp57577_TGAC_v2_gene19062, Tp57577_TGAC_v2_gene34770, Tp57577_TGAC_v2_gene9606, Tp57577_TGAC_v2_gene37990, Tp57577_TGAC_v2_gene33814, Tp57577_TGAC_v2_gene27311, Tp57577_TGAC_v2_gene32537, Tp57577_TGAC_v2_gene23046, Tp57577_TGAC_v2_gene23936, Tp57577_TGAC_v2_gene10028, Tp57577_TGAC_v2_gene19305, Tp57577_TGAC_v2_gene3601, Tp57577_TGAC_v2_gene30883, Tp57577_TGAC_v2_gene1595, Tp57577_TGAC_v2_gene11034, Tp57577_TGAC_v2_gene1217, Tp57577_TGAC_v2_gene716, Tp57577_TGAC_v2_gene3768, Tp57577_TGAC_v2_gene29947, Tp57577_TGAC_v2_gene28717, Tp57577_TGAC_v2_gene16720, Tp57577_TGAC_v2_gene35324,
Tp57577_TGAC_v2_gene36455, Tp57577_TGAC_v2_gene31770, Tp57577_TGAC_v2_gene12726, Tp57577_TGAC_v2_gene5308, Tp57577_TGAC_v2_gene32137, Tp57577_TGAC_v2_gene7017, Tp57577_TGAC_v2_gene17726, Tp57577_TGAC_v2_gene23644, Tp57577_TGAC_v2_gene17550, Tp57577_TGAC_v2_gene5525, Tp57577_TGAC_v2_gene23729, Tp57577_TGAC_v2_gene14370, Tp57577_TGAC_v2_gene21829, Tp57577_TGAC_v2_gene36309, Tp57577_TGAC_v2_gene11275, Tp57577_TGAC_v2_gene9329, Tp57577_TGAC_v2_gene38742, Tp57577_TGAC_v2_gene38558, Tp57577_TGAC_v2_gene5015, Tp57577_TGAC_v2_gene1493, Tp57577_TGAC_v2_gene18472, Tp57577_TGAC_v2_gene27372, Tp57577_TGAC_v2_gene32457, Tp57577_TGAC_v2_gene18538, Tp57577_TGAC_v2_gene34166,
Tp57577_TGAC_v2_gene3027, Tp57577_TGAC_v2_gene14269, Tp57577_TGAC_v2_gene5952, Tp57577_TGAC_v2_gene40844, Tp57577_TGAC_v2_gene22246, Tp57577_TGAC_v2_gene21030, Tp57577_TGAC_v2_gene31111, Tp57577_TGAC_v2_gene4014, Tp57577_TGAC_v2_gene24240, Tp57577_TGAC_v2_gene3461, Tp57577_TGAC_v2_gene28051, Tp57577_TGAC_v2_gene73, Tp57577_TGAC_v2_gene31014, Tp57577_TGAC_v2_gene20023, Tp57577_TGAC_v2_gene14253, Tp57577_TGAC_v2_gene18082, Tp57577_TGAC_v2_gene11626, Tp57577_TGAC_v2_gene34749, Tp57577_TGAC_v2_gene38312, Tp57577_TGAC_v2_gene28707, Tp57577_TGAC_v2_gene1548, Tp57577_TGAC_v2_gene40432, Tp57577_TGAC_v2_gene22412, Tp57577_TGAC_v2_gene31023, Tp57577_TGAC_v2_gene15610,
Tp57577_TGAC_v2_gene37609, Tp57577_TGAC_v2_gene6549, Tp57577_TGAC_v2_gene5598, Tp57577_TGAC_v2_gene609, Tp57577_TGAC_v2_gene30347, Tp57577_TGAC_v2_gene8216, Tp57577_TGAC_v2_gene26074, Tp57577_TGAC_v2_gene32898, Tp57577_TGAC_v2_gene7657, Tp57577_TGAC_v2_gene35805, Tp57577_TGAC_v2_gene29305, Tp57577_TGAC_v2_gene19998, Tp57577_TGAC_v2_gene31845, Tp57577_TGAC_v2_gene9588, Tp57577_TGAC_v2_gene4366, Tp57577_TGAC_v2_gene1295, Tp57577_TGAC_v2_gene29806, Tp57577_TGAC_v2_gene24380, Tp57577_TGAC_v2_gene24363, Tp57577_TGAC_v2_gene28474, Tp57577_TGAC_v2_gene6029, Tp57577_TGAC_v2_gene22840, Tp57577_TGAC_v2_gene35408, Tp57577_TGAC_v2_gene16396, Tp57577_TGAC_v2_gene9578,
Tp57577_TGAC_v2_gene35117, Tp57577_TGAC_v2_gene29486, Tp57577_TGAC_v2_gene31097, Tp57577_TGAC_v2_gene23191, Tp57577_TGAC_v2_gene40044, Tp57577_TGAC_v2_gene12795, Tp57577_TGAC_v2_gene32436, Tp57577_TGAC_v2_gene16028, Tp57577_TGAC_v2_gene35017, Tp57577_TGAC_v2_gene25317, Tp57577_TGAC_v2_gene16480, Tp57577_TGAC_v2_gene4448, Tp57577_TGAC_v2_gene2090, Tp57577_TGAC_v2_gene25931, Tp57577_TGAC_v2_gene1084, Tp57577_TGAC_v2_gene3534, Tp57577_TGAC_v2_gene8592, Tp57577_TGAC_v2_gene24925, Tp57577_TGAC_v2_gene20788, Tp57577_TGAC_v2_gene27973, Tp57577_TGAC_v2_gene17867, Tp57577_TGAC_v2_gene14215, Tp57577_TGAC_v2_gene38957, Tp57577_TGAC_v2_gene22299, Tp57577_TGAC_v2_gene22117,
Tp57577_TGAC_v2_gene28684, Tp57577_TGAC_v2_gene18338, Tp57577_TGAC_v2_gene22961, Tp57577_TGAC_v2_gene20350, Tp57577_TGAC_v2_gene40001, Tp57577_TGAC_v2_gene26204, Tp57577_TGAC_v2_gene20874, Tp57577_TGAC_v2_gene15454, Tp57577_TGAC_v2_gene26537, Tp57577_TGAC_v2_gene21919, Tp57577_TGAC_v2_gene34053, Tp57577_TGAC_v2_gene34779, Tp57577_TGAC_v2_gene13863, Tp57577_TGAC_v2_gene9094, Tp57577_TGAC_v2_gene39716, Tp57577_TGAC_v2_gene32125, Tp57577_TGAC_v2_gene40167, Tp57577_TGAC_v2_gene38429, Tp57577_TGAC_v2_gene36779, Tp57577_TGAC_v2_gene11736, Tp57577_TGAC_v2_gene28300, Tp57577_TGAC_v2_gene26365, Tp57577_TGAC_v2_gene22223, Tp57577_TGAC_v2_gene7277, Tp57577_TGAC_v2_gene6251,
Tp57577_TGAC_v2_gene18887, Tp57577_TGAC_v2_gene26858, Tp57577_TGAC_v2_gene4126, Tp57577_TGAC_v2_gene2810, Tp57577_TGAC_v2_gene24577, Tp57577_TGAC_v2_gene32925, Tp57577_TGAC_v2_gene7854, Tp57577_TGAC_v2_gene6404, Tp57577_TGAC_v2_gene38283, Tp57577_TGAC_v2_gene1320, Tp57577_TGAC_v2_gene39730, Tp57577_TGAC_v2_gene10031, Tp57577_TGAC_v2_gene13276, Tp57577_TGAC_v2_gene40761, Tp57577_TGAC_v2_gene34570, Tp57577_TGAC_v2_gene34668, Tp57577_TGAC_v2_gene23832, Tp57577_TGAC_v2_gene11866, Tp57577_TGAC_v2_gene10171, Tp57577_TGAC_v2_gene17003, Tp57577_TGAC_v2_gene21096, Tp57577_TGAC_v2_gene31911, Tp57577_TGAC_v2_gene26469, Tp57577_TGAC_v2_gene20308, Tp57577_TGAC_v2_gene40845,
Tp57577_TGAC_v2_gene20182, Tp57577_TGAC_v2_gene26000, Tp57577_TGAC_v2_gene2274, Tp57577_TGAC_v2_gene28836, Tp57577_TGAC_v2_gene40732, Tp57577_TGAC_v2_gene6202, Tp57577_TGAC_v2_gene34114, Tp57577_TGAC_v2_gene30023, Tp57577_TGAC_v2_gene2908, Tp57577_TGAC_v2_gene8137, Tp57577_TGAC_v2_gene9633, Tp57577_TGAC_v2_gene7010, Tp57577_TGAC_v2_gene36895, Tp57577_TGAC_v2_gene37352, Tp57577_TGAC_v2_gene1093, Tp57577_TGAC_v2_gene34171, Tp57577_TGAC_v2_gene10034, Tp57577_TGAC_v2_gene8389, Tp57577_TGAC_v2_gene29842, Tp57577_TGAC_v2_gene23748, Tp57577_TGAC_v2_gene10447, Tp57577_TGAC_v2_gene20990, Tp57577_TGAC_v2_gene16346, Tp57577_TGAC_v2_gene35204, Tp57577_TGAC_v2_gene15115,
Tp57577_TGAC_v2_gene1376, Tp57577_TGAC_v2_gene2271, Tp57577_TGAC_v2_gene1730, Tp57577_TGAC_v2_gene15057, Tp57577_TGAC_v2_gene5271, Tp57577_TGAC_v2_gene15488, Tp57577_TGAC_v2_gene13582, Tp57577_TGAC_v2_gene19220, Tp57577_TGAC_v2_gene30168, Tp57577_TGAC_v2_gene17282, Tp57577_TGAC_v2_gene17479, Tp57577_TGAC_v2_gene13386, Tp57577_TGAC_v2_gene24522, Tp57577_TGAC_v2_gene12787, Tp57577_TGAC_v2_gene7077, Tp57577_TGAC_v2_gene16423, Tp57577_TGAC_v2_gene27409, Tp57577_TGAC_v2_gene8194, Tp57577_TGAC_v2_gene23385, Tp57577_TGAC_v2_gene33293, Tp57577_TGAC_v2_gene35596, Tp57577_TGAC_v2_gene13024, Tp57577_TGAC_v2_gene3704, Tp57577_TGAC_v2_gene27000, Tp57577_TGAC_v2_gene4149,
Tp57577_TGAC_v2_gene6797, Tp57577_TGAC_v2_gene23607, Tp57577_TGAC_v2_gene7079, Tp57577_TGAC_v2_gene34806, Tp57577_TGAC_v2_gene28353, Tp57577_TGAC_v2_gene15574, Tp57577_TGAC_v2_gene1587, Tp57577_TGAC_v2_gene12949, Tp57577_TGAC_v2_gene39925, Tp57577_TGAC_v2_gene2540, Tp57577_TGAC_v2_gene2249, Tp57577_TGAC_v2_gene13203, Tp57577_TGAC_v2_gene14957, Tp57577_TGAC_v2_gene4514, Tp57577_TGAC_v2_gene6565, Tp57577_TGAC_v2_gene22871, Tp57577_TGAC_v2_gene4074, Tp57577_TGAC_v2_gene11112, Tp57577_TGAC_v2_gene37729, Tp57577_TGAC_v2_gene33174, Tp57577_TGAC_v2_gene16622, Tp57577_TGAC_v2_gene1076, Tp57577_TGAC_v2_gene11621, Tp57577_TGAC_v2_gene9456, Tp57577_TGAC_v2_gene17707,
Tp57577_TGAC_v2_gene19999, Tp57577_TGAC_v2_gene36642, Tp57577_TGAC_v2_gene1908, Tp57577_TGAC_v2_gene34150, Tp57577_TGAC_v2_gene10985, Tp57577_TGAC_v2_gene23744, Tp57577_TGAC_v2_gene2792, Tp57577_TGAC_v2_gene6050, Tp57577_TGAC_v2_gene15715, Tp57577_TGAC_v2_gene21198, Tp57577_TGAC_v2_gene36084, Tp57577_TGAC_v2_gene40734, Tp57577_TGAC_v2_gene24931, Tp57577_TGAC_v2_gene15785, Tp57577_TGAC_v2_gene9681, Tp57577_TGAC_v2_gene11794, Tp57577_TGAC_v2_gene32931, Tp57577_TGAC_v2_gene20099, Tp57577_TGAC_v2_gene16864, Tp57577_TGAC_v2_gene30730, Tp57577_TGAC_v2_gene13266, Tp57577_TGAC_v2_gene8235, Tp57577_TGAC_v2_gene21430, Tp57577_TGAC_v2_gene35334, Tp57577_TGAC_v2_gene9154,
Tp57577_TGAC_v2_gene34882, Tp57577_TGAC_v2_gene19257, Tp57577_TGAC_v2_gene3880, Tp57577_TGAC_v2_gene27316, Tp57577_TGAC_v2_gene16496, Tp57577_TGAC_v2_gene9128, GTPase OBG, Tp57577_TGAC_v2_gene28935, Tp57577_TGAC_v2_gene40380, Tp57577_TGAC_v2_gene26176, Tp57577_TGAC_v2_gene34666, Tp57577_TGAC_v2_gene32979, Tp57577_TGAC_v2_gene22633, Tp57577_TGAC_v2_gene5570, Tp57577_TGAC_v2_gene39512, Tp57577_TGAC_v2_gene36167, Tp57577_TGAC_v2_gene29895, Tp57577_TGAC_v2_gene11072, Tp57577_TGAC_v2_gene28307, Tp57577_TGAC_v2_gene19956, Tp57577_TGAC_v2_gene31528, Tp57577_TGAC_v2_gene29566, Tp57577_TGAC_v2_gene10104, Tp57577_TGAC_v2_gene21354, Tp57577_TGAC_v2_gene15218,
Tp57577_TGAC_v2_gene26413, Tp57577_TGAC_v2_gene26866, Tp57577_TGAC_v2_gene21646, Tp57577_TGAC_v2_gene20541, Tp57577_TGAC_v2_gene16309, Tp57577_TGAC_v2_gene18353, Tp57577_TGAC_v2_gene1588, Tp57577_TGAC_v2_gene16722, Tp57577_TGAC_v2_gene1944, Tp57577_TGAC_v2_gene24445, Tp57577_TGAC_v2_gene28541, Tp57577_TGAC_v2_gene28197, Tp57577_TGAC_v2_gene34211, Tp57577_TGAC_v2_gene764, Tp57577_TGAC_v2_gene136, Tp57577_TGAC_v2_gene26404, Tp57577_TGAC_v2_gene34826, Tp57577_TGAC_v2_gene12718, Tp57577_TGAC_v2_gene38479, Tp57577_TGAC_v2_gene14801, Tp57577_TGAC_v2_gene28526, Tp57577_TGAC_v2_gene680, Tp57577_TGAC_v2_gene34, Tp57577_TGAC_v2_gene1748, Tp57577_TGAC_v2_gene17698,
Tp57577_TGAC_v2_gene28342, Tp57577_TGAC_v2_gene16271, Tp57577_TGAC_v2_gene9328, Tp57577_TGAC_v2_gene33672, Tp57577_TGAC_v2_gene21522, Tp57577_TGAC_v2_gene30435, Tp57577_TGAC_v2_gene16405, Tp57577_TGAC_v2_gene5321, Tp57577_TGAC_v2_gene20170, Tp57577_TGAC_v2_gene26811, Tp57577_TGAC_v2_gene9340, Tp57577_TGAC_v2_gene3946, Tp57577_TGAC_v2_gene3161, Tp57577_TGAC_v2_gene14423, Tp57577_TGAC_v2_gene4551, Tp57577_TGAC_v2_gene17529, Tp57577_TGAC_v2_gene35809, Tp57577_TGAC_v2_gene32335, Tp57577_TGAC_v2_gene7992, Tp57577_TGAC_v2_gene38370, Tp57577_TGAC_v2_gene31875, Tp57577_TGAC_v2_gene15473, Tp57577_TGAC_v2_gene32340, Tp57577_TGAC_v2_gene27285, Tp57577_TGAC_v2_gene21953,
Tp57577_TGAC_v2_gene1039, Tp57577_TGAC_v2_gene18022, Tp57577_TGAC_v2_gene26909, Tp57577_TGAC_v2_gene14164, Tp57577_TGAC_v2_gene28180, Tp57577_TGAC_v2_gene16362, Tp57577_TGAC_v2_gene4244, Tp57577_TGAC_v2_gene22599, Tp57577_TGAC_v2_gene38810, Tp57577_TGAC_v2_gene37568, Tp57577_TGAC_v2_gene20139, Tp57577_TGAC_v2_gene8703, Tp57577_TGAC_v2_gene39026, Tp57577_TGAC_v2_gene31846, Tp57577_TGAC_v2_gene40481, Tp57577_TGAC_v2_gene35091, Tp57577_TGAC_v2_gene37604, Tp57577_TGAC_v2_gene29444, Tp57577_TGAC_v2_gene21618, Tp57577_TGAC_v2_gene14618, Tp57577_TGAC_v2_gene6924, Tp57577_TGAC_v2_gene14159, Tp57577_TGAC_v2_gene26600, Tp57577_TGAC_v2_gene7698, Tp57577_TGAC_v2_gene13448,
Tp57577_TGAC_v2_gene37918, Tp57577_TGAC_v2_gene957, Tp57577_TGAC_v2_gene37534, Tp57577_TGAC_v2_gene25988, Tp57577_TGAC_v2_gene3902, Tp57577_TGAC_v2_gene10595, Tp57577_TGAC_v2_gene37706, Tp57577_TGAC_v2_gene4605, Tp57577_TGAC_v2_gene34062, Tp57577_TGAC_v2_gene38763, Tp57577_TGAC_v2_gene27128, Tp57577_TGAC_v2_gene40381, Tp57577_TGAC_v2_gene29017, Tp57577_TGAC_v2_gene39745, Tp57577_TGAC_v2_gene27005, Tp57577_TGAC_v2_gene8111, Tp57577_TGAC_v2_gene3316, Tp57577_TGAC_v2_gene16870, Tp57577_TGAC_v2_gene33047, Tp57577_TGAC_v2_gene7248, Tp57577_TGAC_v2_gene13010, Tp57577_TGAC_v2_gene2842, Tp57577_TGAC_v2_gene20888, Tp57577_TGAC_v2_gene39014, Tp57577_TGAC_v2_gene29014,
Tp57577_TGAC_v2_gene39636, Tp57577_TGAC_v2_gene7462, Tp57577_TGAC_v2_gene2998, Tp57577_TGAC_v2_gene24825, Tp57577_TGAC_v2_gene22381, Tp57577_TGAC_v2_gene21422, Tp57577_TGAC_v2_gene23806, Tp57577_TGAC_v2_gene12934, Tp57577_TGAC_v2_gene39090, Tp57577_TGAC_v2_gene11631, Tp57577_TGAC_v2_gene25489, Tp57577_TGAC_v2_gene8953, Tp57577_TGAC_v2_gene14377, Tp57577_TGAC_v2_gene32525, Tp57577_TGAC_v2_gene40046, Tp57577_TGAC_v2_gene27812, Tp57577_TGAC_v2_gene3673, Tp57577_TGAC_v2_gene28471, Tp57577_TGAC_v2_gene24058, Tp57577_TGAC_v2_gene37083, Tp57577_TGAC_v2_gene6821, Tp57577_TGAC_v2_gene422, Tp57577_TGAC_v2_gene21220, Tp57577_TGAC_v2_gene31402, Tp57577_TGAC_v2_gene5638,
Tp57577_TGAC_v2_gene20437, Tp57577_TGAC_v2_gene7606, Tp57577_TGAC_v2_gene38484, Tp57577_TGAC_v2_gene30362, Tp57577_TGAC_v2_gene31642, Tp57577_TGAC_v2_gene38494, Tp57577_TGAC_v2_gene39652, Tp57577_TGAC_v2_gene1995, Tp57577_TGAC_v2_gene39931, Tp57577_TGAC_v2_gene20566, Tp57577_TGAC_v2_gene26535, Tp57577_TGAC_v2_gene6225, Tp57577_TGAC_v2_gene28178, Tp57577_TGAC_v2_gene11148, Tp57577_TGAC_v2_gene23482, Tp57577_TGAC_v2_gene31007, Tp57577_TGAC_v2_gene32494, Tp57577_TGAC_v2_gene33898, Tp57577_TGAC_v2_gene35985, Tp57577_TGAC_v2_gene8451, Tp57577_TGAC_v2_gene681, Tp57577_TGAC_v2_gene24353, Tp57577_TGAC_v2_gene14375, Tp57577_TGAC_v2_gene33076, Tp57577_TGAC_v2_gene2716,
Tp57577_TGAC_v2_gene36098, Tp57577_TGAC_v2_gene7324, Tp57577_TGAC_v2_gene32630, Tp57577_TGAC_v2_gene40092, Tp57577_TGAC_v2_gene37890, Tp57577_TGAC_v2_gene40187, Tp57577_TGAC_v2_gene15868, Tp57577_TGAC_v2_gene37669, Tp57577_TGAC_v2_gene16927, Tp57577_TGAC_v2_gene13502, Tp57577_TGAC_v2_gene14036, Tp57577_TGAC_v2_gene20175, Tp57577_TGAC_v2_gene11577, Tp57577_TGAC_v2_gene12033, Tp57577_TGAC_v2_gene13450, Tp57577_TGAC_v2_gene3220, Tp57577_TGAC_v2_gene6110, Tp57577_TGAC_v2_gene35081, Tp57577_TGAC_v2_gene15219, Tp57577_TGAC_v2_gene27430, Tp57577_TGAC_v2_gene39672, Tp57577_TGAC_v2_gene14844, Tp57577_TGAC_v2_gene8624, Tp57577_TGAC_v2_gene39292, Tp57577_TGAC_v2_gene2180,
Tp57577_TGAC_v2_gene39487, Tp57577_TGAC_v2_gene30790, Tp57577_TGAC_v2_gene26589, Tp57577_TGAC_v2_gene22803, Tp57577_TGAC_v2_gene6992, Tp57577_TGAC_v2_gene6319, Tp57577_TGAC_v2_gene32367, Tp57577_TGAC_v2_gene10624, Tp57577_TGAC_v2_gene13100, Tp57577_TGAC_v2_gene19350, Tp57577_TGAC_v2_gene24387, Tp57577_TGAC_v2_gene3244, Tp57577_TGAC_v2_gene15341, Tp57577_TGAC_v2_gene12161, Tp57577_TGAC_v2_gene1240, Tp57577_TGAC_v2_gene33809, Tp57577_TGAC_v2_gene33573, Tp57577_TGAC_v2_gene2291, Tp57577_TGAC_v2_gene31100, Tp57577_TGAC_v2_gene3391, Tp57577_TGAC_v2_gene39539, Tp57577_TGAC_v2_gene25089, Tp57577_TGAC_v2_gene9671, Tp57577_TGAC_v2_gene20195, Tp57577_TGAC_v2_gene35326,
Tp57577_TGAC_v2_gene28372, Tp57577_TGAC_v2_gene12361, Tp57577_TGAC_v2_gene35675, Tp57577_TGAC_v2_gene11261, Tp57577_TGAC_v2_gene37059, Tp57577_TGAC_v2_gene40241, Tp57577_TGAC_v2_gene14605, Tp57577_TGAC_v2_gene13384, Tp57577_TGAC_v2_gene19928, Tp57577_TGAC_v2_gene17653, Tp57577_TGAC_v2_gene12206, Tp57577_TGAC_v2_gene16674, Tp57577_TGAC_v2_gene26293, Tp57577_TGAC_v2_gene8671, Tp57577_TGAC_v2_gene5975, Tp57577_TGAC_v2_gene16906, Tp57577_TGAC_v2_gene34698, Tp57577_TGAC_v2_gene1705, Tp57577_TGAC_v2_gene17828, Tp57577_TGAC_v2_gene8244, Tp57577_TGAC_v2_gene11293, Tp57577_TGAC_v2_gene31440, Tp57577_TGAC_v2_gene15373, Tp57577_TGAC_v2_gene11508, Tp57577_TGAC_v2_gene18620,
Tp57577_TGAC_v2_gene19932, Tp57577_TGAC_v2_gene7311, Tp57577_TGAC_v2_gene27979, Tp57577_TGAC_v2_gene9295, Tp57577_TGAC_v2_gene19495, Tp57577_TGAC_v2_gene5208, Tp57577_TGAC_v2_gene6760, Tp57577_TGAC_v2_gene3136, Tp57577_TGAC_v2_gene31114, Tp57577_TGAC_v2_gene13476, Tp57577_TGAC_v2_gene26713, Tp57577_TGAC_v2_gene5767, Tp57577_TGAC_v2_gene19962, Tp57577_TGAC_v2_gene22756, Tp57577_TGAC_v2_gene39687, Tp57577_TGAC_v2_gene13866, Tp57577_TGAC_v2_gene23533, Tp57577_TGAC_v2_gene19138, Tp57577_TGAC_v2_gene35265, Tp57577_TGAC_v2_gene38114, Tp57577_TGAC_v2_gene37403, Tp57577_TGAC_v2_gene7167, Tp57577_TGAC_v2_gene27754, Tp57577_TGAC_v2_gene29823, Tp57577_TGAC_v2_gene18115,
Tp57577_TGAC_v2_gene39948, Tp57577_TGAC_v2_gene13548, Tp57577_TGAC_v2_gene20477, Tp57577_TGAC_v2_gene29487, Tp57577_TGAC_v2_gene34189, Tp57577_TGAC_v2_gene15602, Tp57577_TGAC_v2_gene3410, Tp57577_TGAC_v2_gene24202, Tp57577_TGAC_v2_gene2635, Tp57577_TGAC_v2_gene22939, Tp57577_TGAC_v2_gene37131, Tp57577_TGAC_v2_gene8974, Tp57577_TGAC_v2_gene17158, Tp57577_TGAC_v2_gene14261, Tp57577_TGAC_v2_gene33562, Tp57577_TGAC_v2_gene33105, Tp57577_TGAC_v2_gene34112, Tp57577_TGAC_v2_gene22191, Tp57577_TGAC_v2_gene6787, Tp57577_TGAC_v2_gene4128, Tp57577_TGAC_v2_gene34335, Tp57577_TGAC_v2_gene33442, Tp57577_TGAC_v2_gene11068, Tp57577_TGAC_v2_gene19869, Tp57577_TGAC_v2_gene40445
